A KEGG organism pathway
Organism: Zerene cesonia (dogface butterfly) (Eukaryotes > Animals > Insects > Lepidoptera)
Genes are placed on KEGG's reference pathway by orthology. The organism may not use every step.

Genes:
* 119830998: U1 spliceosomal RNA [K14276]
* 119833701: U1 spliceosomal RNA [K14276]
* 119835359: U1 spliceosomal RNA [K14276]
* 119836840: U1 spliceosomal RNA [K14276]
* 119836841: U1 spliceosomal RNA [K14276]
* 119836842: U1 spliceosomal RNA [K14276]
* 119837721: U1 spliceosomal RNA [K14276]
* 119839142: U1 spliceosomal RNA [K14276]
* 119839143: U1 spliceosomal RNA [K14276]
* 119839144: U1 spliceosomal RNA [K14276]
* 119839145: U1 spliceosomal RNA [K14276]
* 119840318: U1 spliceosomal RNA [K14276]
* 119830999: U2 spliceosomal RNA [K14277]
* 119833143: U2 spliceosomal RNA [K14277]
* 119833144: U2 spliceosomal RNA [K14277]
* 119835887: U2 spliceosomal RNA [K14277]
* 119836555: U2 spliceosomal RNA [K14277]
* 119837722: U2 spliceosomal RNA [K14277]
* 119837723: U2 spliceosomal RNA [K14277]
* 119838760: U2 spliceosomal RNA [K14277]
* 119829210: U4 spliceosomal RNA [K14278]
* 119829211: U4 spliceosomal RNA [K14278]
* 119830600: U4 spliceosomal RNA [K14278]
* 119838249: U4 spliceosomal RNA [K14278]
* 119832105: U5 spliceosomal RNA [K14279]
* 119832107: U5 spliceosomal RNA [K14279]
* 119832111: U5 spliceosomal RNA [K14279]
* 119833147: U5 spliceosomal RNA [K14279]
* 119834737: U5 spliceosomal RNA [K14279]
* 119836136: U5 spliceosomal RNA [K14279]
* 119837230: U5 spliceosomal RNA [K14279]
* 119839522: U5 spliceosomal RNA [K14279]
* 119836556: U6 spliceosomal RNA [K14280]
* 119836557: U6 spliceosomal RNA [K14280]
* 119836558: U6 spliceosomal RNA [K14280]
* 119840319: U6 spliceosomal RNA [K14280]
* 119839461: splicing factor 1-like [K13095]
* U2af38 (119834234): splicing factor U2af 38 kDa subunit [K12836]
* Prp5 (119840052): probable ATP-dependent RNA helicase DDX46 [K12811; EC 5.6.2.7]
* Hel25E (119833546): ATP-dependent RNA helicase WM6 [K12812; EC 5.6.2.7]
* 119829895: probable ATP-dependent RNA helicase DDX23 [K12858; EC 5.6.2.7]
* l(3)72Ab (119839015): putative U5 small nuclear ribonucleoprotein 200 kDa helicase [K12854; EC 5.6.2.6]
* 119830492: 116 kDa U5 small nuclear ribonucleoprotein component [K12852]
* l(2)37Cb (119831170): probable pre-mRNA-splicing factor ATP-dependent RNA helicase mog-4 [K12813; EC 5.6.2.6]
* 119839654: G-patch domain and KOW motifs-containing protein [K13101]
* Cwc25 (119840803): pre-mRNA-splicing factor CWC25 homolog [K28450]
* 119833291: splicing factor YJU2 [K28527]
* l(1)G0007 (119840669): pre-mRNA-splicing factor ATP-dependent RNA helicase PRP16 [K12815; EC 5.6.2.6]
* 119838260: pre-mRNA-processing factor 17 [K12816]
* Prp18 (119836632): pre-mRNA-splicing factor 18 [K12817]
* Slu7 (119833930): pre-mRNA-splicing factor Slu7 isoform X1 [K12819]
* pea (119834922): ATP-dependent RNA helicase DHX8 [K12818; EC 5.6.2.6]
* Dhx15 (119839000): pre-mRNA-splicing factor ATP-dependent RNA helicase DHX15 [K12820; EC 5.6.2.6]
* SmB (119830428): small nuclear ribonucleoprotein-associated protein B [K11086]
* SmD1 (119839357): probable small nuclear ribonucleoprotein Sm D1 [K11087]
* SmD2 (119837926): probable small nuclear ribonucleoprotein Sm D2 [K11096]
* SmD3 (119832618): small nuclear ribonucleoprotein Sm D3 [K11088]
* SmE (119828164): probable small nuclear ribonucleoprotein E [K11097]
* SmF (119840685): small nuclear ribonucleoprotein F [K11098]
* SNRPG (119837561): probable small nuclear ribonucleoprotein G [K11099]
* snRNP-U1-70K (119838431): U1 small nuclear ribonucleoprotein 70 kDa-like [K11093]
* snRNP-U1-C (119840511): U1 small nuclear ribonucleoprotein C [K11095]
* Prp40 (119834453): pre-mRNA-processing factor 40 homolog A isoform X1 [K12821]
* 119835967: RNA-binding protein 25-like [K12822]
* 119828196: ATP-dependent RNA helicase p62-like [K12823; EC 5.6.2.7]
* 119828345: ATP-dependent RNA helicase p62-like [K12823; EC 5.6.2.7]
* 119840686: ATP-dependent RNA helicase dbp2-like isoform X1 [K12823; EC 5.6.2.7]
* 119840741: DEAD-box ATP-dependent RNA helicase 20-like [K12823; EC 5.6.2.7]
* 119838870: transcription elongation regulator 1-like [K12824]
* 119834852: RNA-binding protein cabeza-like [K13098]
* U2A (119831455): U2 small nuclear ribonucleoprotein A' isoform X1 [K11092]
* snf (119840785): U1 small nuclear ribonucleoprotein A [K11094]
* Sf3a1 (119838661): splicing factor 3A subunit 1 [K12825]
* noi (119838417): splicing factor 3A subunit 3 [K12827]
* Sf3b1 (119834924): splicing factor 3B subunit 1 [K12828]
* Sf3b2 (119828847): splicing factor 3B subunit 2 isoform X1 [K12829]
* Sf3b3 (119828361): splicing factor 3B subunit 3 isoform X1 [K12830]
* Spx (119830737): splicing factor 3B subunit 4 [K12831]
* Sf3b5 (119836959): splicing factor 3B subunit 5 [K12832]
* Sf3b6 (119829733): splicing factor 3B subunit 6 [K12833]
* Phf5a (119838655): PHD finger-like domain-containing protein 5A [K12834]
* 119838689: ATP-dependent RNA helicase DDX42 [K12835; EC 5.6.2.7]
* 119829298: survival of motor neuron-related-splicing factor 30-like [K12839]
* 119829442: survival of motor neuron-related-splicing factor 30-like [K12839]
* Spf45 (119829724): splicing factor 45 [K12840]
* scaf6 (119831048): calcium homeostasis endoplasmic reticulum protein isoform X1 [K12841]
* 119838861: U2 snRNP-associated SURP motif-containing protein [K12842]
* 119838122: U6 snRNA-associated Sm-like protein LSm2 [K12621]
* LSm3 (119839946): U6 snRNA-associated Sm-like protein LSm3 [K12622]
* 119838438: U6 snRNA-associated Sm-like protein LSm4 [K12623]
* 119832691: U6 snRNA-associated Sm-like protein LSm5 [K12624]
* 119836694: U6 snRNA-associated Sm-like protein LSm6 [K12625]
* LSm7 (119839869): U6 snRNA-associated Sm-like protein LSm7 [K12626]
* 119837184: U6 snRNA-associated Sm-like protein LSm8 [K12627]
* Prp3 (119838874): U4/U6 small nuclear ribonucleoprotein Prp3 [K12843]
* U4-U6-60K (119838966): LOW QUALITY PROTEIN: U4/U6 small nuclear ribonucleoprotein Prp4 [K12662]
* 119835165: peptidyl-prolyl cis-trans isomerase H [K09567; EC 5.2.1.8]
* Prp31 (119835330): U4/U6 small nuclear ribonucleoprotein Prp31 [K12844]
* hoip (119840839): NHP2-like protein 1 [K12845]
* Prp6 (119840104): pre-mRNA-processing factor 6 [K12855]
* Prp8 (119838696): pre-mRNA-processing-splicing factor 8 [K12856]
* 119840135: U5 small nuclear ribonucleoprotein 40 kDa protein [K12857]
* ytr (119838922): U4/U6.U5 small nuclear ribonucleoprotein 27 kDa protein [K12846]
* Usp39 (119830021): U4/U6.U5 tri-snRNP-associated protein 2 [K12847]
* 119834274: U4/U6.U5 tri-snRNP-associated protein 1 [K11984]
* 119831452: zinc finger matrin-type protein 2 [K12848]
* Prp38 (119836668): pre-mRNA-splicing factor 38 [K12849]
* 119830571: pre-mRNA-splicing factor 38B [K12850]
* Prp19 (119834955): pre-mRNA-processing factor 19 [K10599; EC 2.3.2.27]
* Cdc5 (119840509): cell division cycle 5-like protein [K12860]
* BCAS2 (119834299): pre-mRNA-splicing factor SPF27 [K12861]
* Tango4 (119833947): pleiotropic regulator 1 [K12862]
* c12.1 (119830123): protein CWC15 homolog A [K12863]
* 119829943: beta-catenin-like protein 1 [K12864]
* 119831094: heat shock protein 68-like [K03283]
* 119836038: heat shock protein 68-like isoform X1 [K03283]
* 119836210: heat shock protein 68-like [K03283]
* 119836212: heat shock protein 68-like [K03283]
* 119837646: heat shock protein 68-like [K03283]
* 119838516: heat shock 70 kDa protein-like [K03283]
* Hsc70-4 (119840567): heat shock 70 kDa protein cognate 4 [K03283]
* PQBP1 (119828643): polyglutamine-binding protein 1-like [K12865]
* PQBP1 (119828644): polyglutamine-binding protein 1 [K12865]
* 119828256: WW domain-binding protein 11 [K12866]
* Bx42 (119836079): puff-specific protein Bx42 isoform X1 [K06063]
* fand (119828574): pre-mRNA-splicing factor syf1 homolog [K12867]
* 119839885: pre-mRNA-splicing factor Syf2 [K12868]
* crn (119832859): protein crooked neck [K12869]
* 119831519: pre-mRNA-splicing factor ISY1 homolog [K12870]
* Cypl (119835390): peptidyl-prolyl cis-trans isomerase-like 1 [K12733; EC 5.2.1.8]
* cyp33 (119830394): peptidyl-prolyl cis-trans isomerase [K09564; EC 5.2.1.8]
* 119838336: coiled-coil domain-containing protein 12 [K12871]
* 119839540: pre-mRNA-splicing factor RBM22 [K12872]
* l(1)10Bb (119832171): protein BUD31 homolog [K12873]
* 119828403: RNA helicase aquarius [K12874]
* 119836096: BUD13 homolog [K13106]
* Rbmx2 (119838340): RNA-binding motif protein, X-linked 2 [K13107]
* 119834135: smad nuclear-interacting protein 1 [K13108]
* eIF4AIII (119828851): eukaryotic initiation factor 4A-III [K13025; EC 5.6.2.7]
* btz (119836910): protein CASC3-like isoform X1 [K14323]
* tsu (119836517): RNA-binding protein 8A [K12876]
* 119830355: protein mago nashi [K12877]
* mago (119830384): protein mago nashi [K12877]
* Hpr1 (119828286): THO complex subunit 1 [K12878]
* tho2 (119833185): THO complex subunit 2 [K12879]
* tex (119837771): THO complex subunit 3 [K12880]
* Ref1 (119830729): THO complex subunit 4 [K12881]
* thoc5 (119830750): THO complex subunit 5 homolog [K13174]
* thoc6 (119835292): THO complex subunit 6 [K13175]
* Cbp80 (119839801): nuclear cap-binding protein subunit 1 [K12882]
* Cbp20 (119830037): nuclear cap-binding protein subunit 2 [K12883]
* 119836069: heterogeneous nuclear ribonucleoprotein 87F-like [K12741]
* 119838608: heterogeneous nuclear ribonucleoprotein A1-like [K12741]
* HnRNP-K (119831685): heterogeneous nuclear ribonucleoprotein K isoform X1 [K12886]
* SF2 (119835045): serine/arginine-rich splicing factor 1B [K12890]
* SC35 (119832210): serine/arginine-rich splicing factor 2 isoform X1 [K12891]
* B52 (119829121): serine-arginine protein 55-like isoform X1 [K12893]
* Rbp1 (119830336): RNA-binding protein 1-like isoform X1 [K12896]
* 119834383: serine/arginine-rich splicing factor 7-like [K12896]
* Tra2 (119838637): transformer-2 protein homolog alpha isoform X1 [K12897]

The pathway described above: Spliceosome - Zerene cesonia (dogface butterfly)
KEGG pathway zce03040
Class: Genetic Information Processing > Transcription

After transcription, eukaryotic mRNA precursors contain protein-coding exons and noncoding introns. In the following splicing, introns are excised and exons are joined by a macromolecular complex, the spliceosome. The standard spliceosome is made up of five small nuclear ribonucleoproteins (snRNPs), U1, U2, U4, U5, and U6 snRNPs, and several spliceosome-associated proteins (SAPs). Spliceosomes are not a simple stable complex, but a dynamic family of particles that assemble on the mRNA precursor and help fold it into a conformation that allows transesterification to proceed. Various spliceosome forms (e.g. A-, B- and C-complexes) have been identified.
